# Amino sugar and nucleotide sugar metabolism - Pseudarthrobacter oxydans
KEGG pathway pok00520
Organism: Pseudarthrobacter oxydans (Prokaryotes > Bacteria > Actinomycetota > Pseudarthrobacter)
Derived from the reference map by orthology, which does not show that the pathway is active here.
Class: Metabolism > Carbohydrate metabolism

[UDP-MurNAc biosynthesis, Fru-6P => UDP-MurNAc (module M00995, complete in this genome)]
Step 1: D-Fructose 6-phosphate => D-Glucosamine 6-phosphate. L-Glutamine + D-Fructose 6-phosphate <=> L-Glutamate + D-Glucosamine 6-phosphate (R00768, EC 2.6.1.16). Catalysed by glutamine---fructose-6-phosphate transaminase (isomerizing): glmS (SMD14_14200).
Step 2: D-Glucosamine 6-phosphate <=> alpha-D-Glucosamine 1-phosphate. alpha-D-Glucosamine 1-phosphate <=> D-Glucosamine 6-phosphate (R02060, EC 5.4.2.10). Catalysed by phosphoglucosamine mutase: glmM (SMD14_14220).
Step 3: alpha-D-Glucosamine 1-phosphate => N-Acetyl-alpha-D-glucosamine 1-phosphate. Acetyl-CoA + alpha-D-Glucosamine 1-phosphate <=> CoA + N-Acetyl-alpha-D-glucosamine 1-phosphate (R05332, EC 2.3.1.157). Catalysed by bifunctional UDP-N-acetylglucosamine pyrophosphorylase / glucosamine-1-phosphate N-acetyltransferase: glmU (SMD14_06495).
Step 4: N-Acetyl-alpha-D-glucosamine 1-phosphate => UDP-N-acetyl-alpha-D-glucosamine. UTP + N-Acetyl-alpha-D-glucosamine 1-phosphate <=> Diphosphate + UDP-N-acetyl-alpha-D-glucosamine (R00416, EC 2.7.7.23). Catalysed by bifunctional UDP-N-acetylglucosamine pyrophosphorylase / glucosamine-1-phosphate N-acetyltransferase: glmU.
Step 5: UDP-N-acetyl-alpha-D-glucosamine => UDP-N-acetyl-3-(1-carboxyvinyl)-D-glucosamine. Phosphoenolpyruvate + UDP-N-acetyl-alpha-D-glucosamine <=> UDP-N-acetyl-3-(1-carboxyvinyl)-D-glucosamine + Orthophosphate (R00660, EC 2.5.1.7). Catalysed by UDP-N-acetylglucosamine 1-carboxyvinyltransferase: murA (SMD14_12200), SMD14_18890.
Step 6: UDP-N-acetyl-3-(1-carboxyvinyl)-D-glucosamine => UDP-N-acetylmuramate. UDP-N-acetylmuramate + NAD+ <=> UDP-N-acetyl-3-(1-carboxyvinyl)-D-glucosamine + NADH + H+ (R03191, EC 1.3.1.98). Catalysed by UDP-N-acetylmuramate dehydrogenase: SMD14_14760. Alternatively: UDP-N-acetylmuramate + NADP+ <=> UDP-N-acetyl-3-(1-carboxyvinyl)-D-glucosamine + NADPH + H+ (R03192, EC 1.3.1.98). Catalysed by UDP-N-acetylmuramate dehydrogenase: SMD14_14760.

[UDP-Glc biosynthesis, Glc => UDP-Glc (module M00549, complete in this genome)]
Step 1: alpha-D-Glucose => alpha-D-Glucose 6-phosphate. ATP + alpha-D-Glucose <=> ADP + alpha-D-Glucose 6-phosphate (R01786, EC 2.7.1.2). Catalysed by glucokinase: SMD14_07935. Alternatively: Polyphosphate + alpha-D-Glucose <=> Polyphosphate + alpha-D-Glucose 6-phosphate (R02189, EC 2.7.1.63). Catalysed by polyphosphate glucokinase: SMD14_08125, SMD14_19145.
Step 2: alpha-D-Glucose 6-phosphate <=> D-Glucose 1-phosphate. D-Glucose 1-phosphate <=> alpha-D-Glucose 6-phosphate (R00959, EC 5.4.2.2). Catalysed by phosphoglucomutase: pgm (SMD14_01275).
Step 3: D-Glucose 1-phosphate <=> UDP-glucose. UTP + D-Glucose 1-phosphate <=> Diphosphate + UDP-glucose (R00289, EC 2.7.7.9). Catalysed by UTP--glucose-1-phosphate uridylyltransferase: galU (SMD14_13955), galU (SMD14_15790).

[GDP-Man biosynthesis, Fru-6P => GDP-Man (module M01000, complete in this genome)]
Step 1: D-Fructose 6-phosphate <=> D-Mannose 6-phosphate. D-Mannose 6-phosphate <=> D-Fructose 6-phosphate (R00772, EC 5.3.1.8). Catalysed by mannose-6-phosphate isomerase: manA (SMD14_06340).
Step 2: D-Mannose 6-phosphate <=> D-Mannose 1-phosphate (R01818, EC 5.4.2.8). Catalysed by phosphomannomutase: SMD14_03545, SMD14_06595.
Step 3: D-Mannose 1-phosphate <=> GDP-mannose. GTP + D-Mannose 1-phosphate <=> Diphosphate + GDP-mannose (R00885, EC 2.7.7.13). Catalysed by mannose-1-phosphate guanylyltransferase: SMD14_06025.

[UDP-Gal biosynthesis, Gal => UDP-Gal (module M00554, complete in this genome)]
Step 1: alpha-D-Galactose => alpha-D-Galactose 1-phosphate. ATP + alpha-D-Galactose <=> ADP + alpha-D-Galactose 1-phosphate (R01092, EC 2.7.1.6). Catalysed by galactokinase: galK (SMD14_06170).
Step 2: alpha-D-Galactose 1-phosphate <=> UDP-alpha-D-galactose. UDP-glucose + alpha-D-Galactose 1-phosphate <=> D-Glucose 1-phosphate + UDP-alpha-D-galactose (R00955, EC 2.7.7.12). Catalysed by UDPglucose--hexose-1-phosphate uridylyltransferase: galT (SMD14_06175).

[UDP-Galf biosynthesis, UDP-Glc => UDP-Galf (module M01004, complete in this genome)]
Step 1: UDP-glucose <=> UDP-alpha-D-galactose (R00291, EC 5.1.3.2). Catalysed by UDP-glucose 4-epimerase: galE (SMD14_13760).
Step 2: UDP-alpha-D-galactose <=> UDP-alpha-D-galactofuranose (R00505, EC 5.4.99.9). Catalysed by UDP-galactopyranose mutase: glf (SMD14_13210).

[Further reactions]
- UDP-glucose => UDP-glucuronate. UDP-glucose + H2O + 2 NAD+ <=> UDP-glucuronate + 2 NADH + 2 H+ (R00286, EC 1.1.1.22). Catalysed by UDPglucose 6-dehydrogenase: SMD14_05795, SMD14_15770, SMD14_16175.
- D-Glucosamine 6-phosphate => D-Fructose 6-phosphate. D-Glucosamine 6-phosphate + H2O <=> D-Fructose 6-phosphate + Ammonia (R00765, EC 3.5.99.6). Catalysed by glucosamine-6-phosphate deaminase: nagB (SMD14_12545), nagB (SMD14_18180).
- N-Acetyl-D-glucosamine 6-phosphate => D-Glucosamine 6-phosphate. N-Acetyl-D-glucosamine 6-phosphate + H2O <=> D-Glucosamine 6-phosphate + Acetate (R02059, EC 3.5.1.25). Catalysed by N-acetylglucosamine-6-phosphate deacetylase: SMD14_18190.
- N-Acetyl-D-glucosamine => N-Acetyl-D-glucosamine 6-phosphate. Protein N(pi)-phospho-L-histidine + N-Acetyl-D-glucosamine <=> Protein histidine + N-Acetyl-D-glucosamine 6-phosphate (R05199, EC 2.7.1.193). Catalysed by sugar PTS system EIIA component: SMD14_18165; N-acetylglucosamine PTS system EIICBA or EIICB component: SMD14_18175.
- Chitobiose => N-Acetyl-D-glucosamine. Chitobiose + H2O <=> 2 N-Acetyl-D-glucosamine (R00022, EC 3.2.1.52). Catalysed by beta-N-acetylhexosaminidase: SMD14_03370, SMD14_14100.
- N-Acetylmuramate => N-Acetylmuramic acid 6-phosphate. N-Acetylmuramate + Protein N(pi)-phospho-L-histidine <=> N-Acetylmuramic acid 6-phosphate + Protein histidine (R08559, EC 2.7.1.192). Catalysed by sugar PTS system EIIA component: SMD14_18165.
- alpha-D-Glucose 6-phosphate <=> beta-D-Fructose 6-phosphate (R02740, EC 5.3.1.9). Catalysed by glucose-6-phosphate isomerase: SMD14_09820.
- alpha-D-Glucose 6-phosphate <=> D-Fructose 6-phosphate (R13199, EC 5.3.1.9). Catalysed by glucose-6-phosphate isomerase: SMD14_09820.
- D-Glucose 1-phosphate <=> ADP-glucose. ATP + D-Glucose 1-phosphate <=> Diphosphate + ADP-glucose (R00948, EC 2.7.7.27). Catalysed by glucose-1-phosphate adenylyltransferase: glgC (SMD14_10040).
- D-Glucose 1-phosphate => dTDP-glucose. dTTP + D-Glucose 1-phosphate <=> Diphosphate + dTDP-glucose (R02328, EC 2.7.7.24). Catalysed by glucose-1-phosphate thymidylyltransferase: rfbA (SMD14_13130).
- UDP-L-arabinose <=> UDP-L-arabinofuranose (R09009, EC 5.4.99.9). Catalysed by UDP-galactopyranose mutase: glf.
- Arabinan => L-Arabinose. Arabinan + H2O <=> Arabinan + L-Arabinose (R01762, EC 3.2.1.55). Catalysed by alpha-L-arabinofuranosidase: SMD14_01775, SMD14_17500.
- D-Fructose => D-Fructose 6-phosphate. ATP + D-Fructose <=> ADP + D-Fructose 6-phosphate (R00760, EC 2.7.1.4). Catalysed by fructokinase: SMD14_00890, SMD14_04690, SMD14_09170, SMD14_09395, SMD14_17610.
- D-Glucose => alpha-D-Glucose 6-phosphate. Protein N(pi)-phospho-L-histidine + D-Glucose <=> Protein histidine + alpha-D-Glucose 6-phosphate (R02738, EC 2.7.1.199). Catalysed by sugar PTS system EIIA component: SMD14_18165.

[Compounds on the reference map, across all species]
UDP-glucose; D-Glucose; UDP-N-acetyl-alpha-D-glucosamine; UDP-alpha-D-galactose; D-Fructose 6-phosphate; D-Fructose; GDP-mannose; D-Glucose 1-phosphate; CMP-N-acetylneuraminate; N-Acetyl-D-glucosamine; D-Mannose; UDP-glucuronate; D-Xylose; UDP-D-xylose; D-Glucuronate; UDP-N-acetyl-D-galactosamine; D-Arabinose; L-Arabinose; alpha-D-Glucose; N-Acetylneuraminate; D-Mannose 6-phosphate; GDP-L-fucose; D-Glucosamine; D-Galacturonate; D-Glucosamine 6-phosphate; N-Acetyl-D-glucosamine 6-phosphate; GDP-glucose; alpha-D-Galactose 1-phosphate; Chitin; ADP-glucose; CDP-glucose; UDP-D-galacturonate; D-Mannose 1-phosphate; N-Acetyl-D-mannosamine; alpha-D-Glucose 6-phosphate; Pectin; Chitosan; UDP-L-arabinose; GDP-D-mannuronate; alpha-D-Galactose; Ferricytochrome b5; Ferrocytochrome b5; L-Fucose; UDP-N-acetylmuramate; N-Acetyl-D-galactosamine; UDP-N-acetyl-D-mannosamine; CDP-4-dehydro-6-deoxy-D-glucose; GDP-4-dehydro-6-deoxy-D-mannose; UDP-apiose; Chitobiose; CDP-abequose; UDP-L-rhamnose; GDP-L-galactose; 1,4-beta-D-Xylan; Arabinan; N-Acetylmuramate; GDP-6-deoxy-D-talose; L-Fucose 1-phosphate; GDP-6-deoxy-D-mannose; N-Glycoloyl-neuraminate; CDP-3,6-dideoxy-D-glucose; CDP-3,6-dideoxy-D-mannose; CMP-N-glycoloylneuraminate; UDP-alpha-D-galactofuranose; beta-L-Arabinose 1-phosphate; 1-Phospho-alpha-D-galacturonate; UDP-4-dehydro-6-deoxy-D-glucose; N-Acetyl-D-mannosamine 6-phosphate; CDP-4-dehydro-3,6-dideoxy-D-glucose; N-Acetyl-alpha-D-glucosamine 1-phosphate; UDP-N-acetyl-2-amino-2-deoxy-D-glucuronate; UDP-2-acetamido-4-dehydro-2,6-dideoxyglucose; UDP-2-acetamido-4-amino-2,4,6-trideoxy-alpha-D-glucose; UDP-N-acetyl-3-(1-carboxyvinyl)-D-glucosamine; D-Glucuronate 1-phosphate; D-Glucosaminide; alpha-D-Glucosamine 1-phosphate; UDP-N-acetyl-D-mannosaminouronate; N-Acetylneuraminate 9-phosphate; D-Galactosamine 6-phosphate; UDP-6-sulfoquinovose; UDP-N-acetyl-D-galactosaminuronic acid; GDP-L-gulose; UDP-L-Ara4N; UDP-L-Ara4FN; UDP-L-Ara4O; Undecaprenyl phosphate alpha-L-Ara4FN; Undecaprenyl phosphate alpha-L-Ara4N; alpha-D-Arabinopyranose 1-phosphate; N-Acetylmuramic acid 6-phosphate; GDP-D-arabinopyranose; CDP-4-dehydro-3,6-dideoxy-D-glucose epimer; CDP-ascarylose; UDP-4-keto-rhamnose; N-Acetyl-alpha-D-galactosamine 1-phosphate; UDP-L-arabinofuranose; UDP-2,3-diacetamido-2,3-dideoxy-alpha-D-glucuronate; UDP-2,3-diacetamido-2,3-dideoxy-alpha-D-mannuronate; 1,6-Anhydro-N-acetyl-beta-muramate; UDP-2-acetamido-2,6-dideoxy-beta-L-arabino-hexos-4-ulose; UDP-4-amino-4,6-dideoxy-N-acetyl-beta-L-altrosamine; UDP-2,4-bis(acetamido)-2,4,6-trideoxy-beta-L-altropyranose; 2,4-Bis(acetamido)-2,4,6-trideoxy-beta-L-altropyranose; Pseudaminic acid; CMP-pseudaminic acid; UDP-N,N'-diacetylbacillosamine; UDP-2-acetamido-3-amino-2,3-dideoxy-alpha-D-glucuronate; UDP-2-acetamido-2-deoxy-alpha-D-ribo-hex-3-uluronate; N,N'-Diacetyllegionaminate; CMP-N,N'-diacetyllegionaminate; 2,4-Diacetamido-2,4,6-trideoxy-D-mannopyranose; GDP-4-amino-4,6-dideoxy-alpha-D-mannose; GDP-4-acetamido-4,6-dideoxy-alpha-D-mannose; 3-Deoxy-D-glycero-D-galacto-non-2-ulopyranosonate; N-Acetylmuramic acid alpha-1-phosphate; 3-Deoxy-D-glycero-D-galacto-non-2-ulopyranosonate 9-phosphate; CMP-3-deoxy-D-glycero-D-galacto-non-2-ulopyranosonate; alpha-D-Galactosamine 1-phosphate

[Modules complete in this genome]
- UDP-Glc biosynthesis, Glc => UDP-Glc (M00549)
- UDP-Gal biosynthesis, Gal => UDP-Gal (M00554)
- UDP-GlcNAc biosynthesis, prokaryotes, Fru-6P => UDP-GlcNAc (M00909)
- UDP-MurNAc biosynthesis, Fru-6P => UDP-MurNAc (M00995)
- UDP-Galf biosynthesis, UDP-Glc => UDP-Galf (M01004)
- GDP-Man biosynthesis, Fru-6P => GDP-Man (M01000)

[Related pathways]
- Glycolysis / Gluconeogenesis; Pentose and glucuronate interconversions; Fructose and mannose metabolism; Galactose metabolism; Ascorbate and aldarate metabolism; Starch and sucrose metabolism; Polyketide sugar unit biosynthesis; Acarbose and validamycin biosynthesis; Lipopolysaccharide biosynthesis; Peptidoglycan biosynthesis
